A KEGG organism pathway
Organism: Campylobacter helveticus (Prokaryotes > Bacteria > Campylobacterota > Campylobacter)
The steps and any description are KEGG's general ones. This genome's genes are matched to them by orthology.

## Reactions
* L-Glutamate <=> Ammonia + 2-Oxoglutarate. L-Glutamate + NADP+ + H2O <=> 2-Oxoglutarate + Ammonia + NADPH + H+ (R00248, EC 1.4.1.13). Catalysed by glutamate synthase (NADPH) large chain: gltB (CHELV3228_0029); glutamate synthase (NADPH) small chain: gltD (CHELV3228_0012).
* L-Glutamine + 2-Oxoglutarate => L-Glutamate. 2 L-Glutamate + NADP+ <=> L-Glutamine + 2-Oxoglutarate + NADPH + H+ (R00114, EC 1.4.1.13). Catalysed by glutamate synthase (NADPH) large chain: gltB; glutamate synthase (NADPH) small chain: gltD.
* L-Glutamate => L-Glutamine. ATP + L-Glutamate + Ammonia <=> ADP + Orthophosphate + L-Glutamine (R00253, EC 6.3.1.2). Catalysed by glutamine synthetase: glnA (CHELV3228_1187).
* L-Glutamine => Ammonia + L-Glutamate. L-Glutamine + H2O <=> L-Glutamate + Ammonia (R00256, EC 3.5.1.2, 6.3.5.5). Catalysed by carbamoyl-phosphate synthase large subunit: carB (CHELV3228_1619); carbamoyl-phosphate synthase small subunit: carA (CHELV3228_1730); phosphoribosylformylglycinamidine synthase subunit PurQ / glutaminase: purQ (CHELV3228_1565).
* L-Glutamine => Carbamoyl phosphate. 2 ATP + L-Glutamine + HCO3- + H2O <=> 2 ADP + Orthophosphate + L-Glutamate + Carbamoyl phosphate (R00575, EC 6.3.5.5). Catalysed by carbamoyl-phosphate synthase large subunit: carB; carbamoyl-phosphate synthase small subunit: carA.
* L-Glutamine => D-Glucosamine 6-phosphate. L-Glutamine + D-Fructose 6-phosphate <=> L-Glutamate + D-Glucosamine 6-phosphate (R00768, EC 2.6.1.16). Catalysed by glutamine---fructose-6-phosphate transaminase (isomerizing): glmS (CHELV3228_0363).
* L-Glutamine => 5-Phosphoribosylamine. 5-Phosphoribosylamine + Diphosphate + L-Glutamate <=> L-Glutamine + 5-Phospho-alpha-D-ribose 1-diphosphate + H2O (R01072, EC 2.4.2.14). Catalysed by amidophosphoribosyltransferase: purF (CHELV3228_0227).
* (S)-1-Pyrroline-5-carboxylate <=> L-Glutamate. (S)-1-Pyrroline-5-carboxylate + NAD+ + 2 H2O <=> L-Glutamate + NADH + H+ (R00707, EC 1.2.1.88). Catalysed by RHH-type transcriptional regulator, proline utilization regulon repressor / proline dehydrogenase / delta 1-pyrroline-5-carboxylate dehydrogenase: putA (CHELV3228_0099).
* (S)-1-Pyrroline-5-carboxylate <=> L-Glutamate. (S)-1-Pyrroline-5-carboxylate + NADP+ + 2 H2O <=> L-Glutamate + NADPH + H+ (R00708, EC 1.2.1.88). Catalysed by RHH-type transcriptional regulator, proline utilization regulon repressor / proline dehydrogenase / delta 1-pyrroline-5-carboxylate dehydrogenase: putA.
* L-Aspartate <=> Oxaloacetate. L-Aspartate + 2-Oxoglutarate <=> Oxaloacetate + L-Glutamate (R00355, EC 2.6.1.1). Catalysed by aspartate aminotransferase: aspB (CHELV3228_1250).
* L-Asparagine => L-Aspartate. L-Asparagine + H2O <=> L-Aspartate + Ammonia (R00485, EC 3.5.1.1). Catalysed by L-asparaginase: ansB (CHELV3228_1558); L-asparaginase / beta-aspartyl-peptidase: CHELV3228_1102.
* L-Aspartate => Fumarate. L-Aspartate <=> Fumarate + Ammonia (R00490, EC 4.3.1.1). Catalysed by aspartate ammonia-lyase: aspA (CHELV3228_1764).
* L-Aspartate => N6-(1,2-Dicarboxyethyl)-AMP. GTP + IMP + L-Aspartate <=> GDP + Orthophosphate + N6-(1,2-Dicarboxyethyl)-AMP (R01135, EC 6.3.4.4). Catalysed by adenylosuccinate synthase: purA (CHELV3228_1734).
* N6-(1,2-Dicarboxyethyl)-AMP => Fumarate. N6-(1,2-Dicarboxyethyl)-AMP <=> Fumarate + AMP (R01083, EC 4.3.2.2). Catalysed by adenylosuccinate lyase: purB (CHELV3228_0036).
* L-Aspartate => N-Carbamoyl-L-aspartate. Carbamoyl phosphate + L-Aspartate <=> Orthophosphate + N-Carbamoyl-L-aspartate (R01397, EC 2.1.3.2). Catalysed by aspartate carbamoyltransferase catalytic subunit: pyrB (CHELV3228_1152).
* L-Aspartate => N-(L-Arginino)succinate. ATP + L-Citrulline + L-Aspartate <=> AMP + Diphosphate + N-(L-Arginino)succinate (R01954, EC 6.3.4.5). Catalysed by argininosuccinate synthase: argG (CHELV3228_0818).
* N-(L-Arginino)succinate => Fumarate. N-(L-Arginino)succinate <=> Fumarate + L-Arginine (R01086, EC 4.3.2.1). Catalysed by argininosuccinate lyase: argH (CHELV3228_1408).

The pathway described above: Alanine, aspartate and glutamate metabolism - Campylobacter helveticus
KEGG pathway chv00250
Class: Metabolism > Amino acid metabolism
